The canonical retinoid cycle in rods (twilight vision)

Organism: Dictyostelium discoideum
Source: Reactome R-DDI-2453902; GO: retinoid metabolic process (GO:0001523)

Inferred computationally, by protein orthology, from the curated human pathway; names of forms and residue numbers follow that pathway's proteins.

Parent pathway: Visual phototransduction

Evidence (PubMed): 21350678, 22074927, 20188572, 16688755

Steps in order:

Step 1: 11cROL binds to RLBP1 to form RLBP1:11cROL
Inputs: RLBP1 (DDB_G0278031) + 11cROL
Outputs: RLBP1:11cROL
Location: cytosol
Where:
  11cROL = 11-cis-retinol
  RLBP1:11cROL = complex of RLBP1 (DDB_G0278031), 11cROL
Evidence (PubMed): 9541407, 7929238
Next: step 2

Step 2: RDH10,11 oxidise 11cROL to 11cRAL
Inputs: RLBP1:11cROL + NADP+
Outputs: NADPH + RLBP1:11cRAL + H+
Location: cytosol
Enzyme or catalyst: Homologues of RDH11 [endoplasmic reticulum membrane], all-trans-retinol dehydrogenase (NADP+) activity (EC 1.1.1.300)
Where:
  RLBP1:11cRAL = complex of RLBP1 (DDB_G0278031), 11cRAL
  11cRAL = 11-cis-retinal
  Homologues of RDH11 = any of RDH11 (DDB_G0293604), RDH11 (DDB_G0273855)
Evidence (PubMed): 12036956, 12407145
Next: step 3

Step 3: RLBP1:11cRAL dissociates
Inputs: RLBP1:11cRAL
Outputs: RLBP1 (DDB_G0278031) + 11cRAL
Location: cytosol
Evidence (PubMed): 2542268, 3170584

Step 4: ABCA4 mediates atRAL transport
Inputs: atRAL [photoreceptor disc membrane] + H2O [cytosol] + ATP [cytosol]
Outputs: Pi [cytosol] + atRAL [cytosol] + ADP [cytosol]
Enzyme or catalyst: Homologues of ABCA4 [photoreceptor disc membrane], retinol transmembrane transporter activity
Where:
  atRAL = all-trans-retinal
  Homologues of ABCA4 = any of ABCA4 (abcA3), ABCA4 (abcA9), ABCA4 (abcA10), ABCA4 (abcA11), ABCA4, ABCA4 (abcA7), ABCA4 (abcA6), ABCA4 (abcA5), ABCA4 (abcA2)
Evidence (PubMed): 10075733, 9490294, 11123914
Next: step 5

Step 5: RDH12 reduces atRAL to atROL
Inputs: NADPH + atRAL + H+
Outputs: atROL + NADP+
Location: cytosol
Enzyme or catalyst: Homologues of RDH12 [photoreceptor inner segment membrane], all-trans-retinol dehydrogenase (NADP+) activity (EC 1.1.1.300)
Where:
  atROL = all-trans-retinol
  Homologues of RDH12 = any of RDH12 (DDB_G0293604), RDH12 (DDB_G0273855)
Evidence (PubMed): 15865448

Genes (12): DDB_G0273855, DDB_G0278031, DDB_G0293604, abcA10, abcA11, abcA2, abcA3, abcA4, abcA5, abcA6, abcA7, abcA9